Organism: Vagococcus entomophilus. Proteins placed by automatic annotation (unreviewed entries).

Sub-pathway: FAD from FMN
Step 1 of 1: FAD synthase (EC 2.7.7.2); riboflavin kinase (EC 2.7.1.26). Genes: CBF30_04685 (A0A430AKN0)
  FMN + ATP + H(+) = FAD + diphosphate [RHEA:17237]
  riboflavin + ATP = FMN + ADP + H(+) [RHEA:14357]

Pathway: FAD biosynthesis (cofactor biosynthesis) in Vagococcus entomophilus.
